Organism: Carica papaya
Source: MapMan bin assignment (PLAZA 5.0)

Genes assigned to this bin (1):
- Cpa.g.sc84.80

MapMan bin: Lipid metabolism > glycerolipid biosynthesis > phosphatidylethanolamine > mitochondrial phosphatidylserine decarboxylation pathway > phosphatidylserine-transfer-dependent route > UPS2-Mdm35 phospholipid transfer complex > component UPS2
Identifier: 5.2.4.3.1.1.1
Parent bin: Lipid metabolism > glycerolipid biosynthesis > phosphatidylethanolamine > mitochondrial phosphatidylserine decarboxylation pathway > phosphatidylserine-transfer-dependent route > UPS2-Mdm35 phospholipid transfer complex
